β-D-glucuronide and D-glucuronate degradation

Organism: Yersinia pestis CO92
Source: YPES214092Cyc 21.5 (computationally predicted pathway/genome database)

Reaction steps:
1. a β-D-glucuronoside + H2O => D-glucopyranuronate + an alcohol (EC 3.2.1.31; BETA-GLUCURONID-RXN)
   no enzyme is linked to this step in the database
2. D-glucopyranuronate <=> aldehydo-D-glucuronate (RXN-14693; spontaneous)
3. aldehydo-D-glucuronate => D-fructuronate (EC 5.3.1.12; GLUCUROISOM-RXN)
   enzyme: glucuronate isomerase, encoded by uxaC (YPO0579)

Genes (1): uxaC

Identifier: PWY-7247
Synonyms: D-glucuronate catabolism; D-glucuronate degradation; glucuronic acid degradation; glucuronate degradation; β-D-glucuronide degradation
Pathway class: D-Glucuronate Degradation
Part of: superpathway of β-D-glucuronide and D-glucuronate degradation
Linked pathways: D-fructuronate -> D-fructuronate degradation; D-glyceraldehyde 3-phosphate -> glycolysis I (from glucose-6P)
Evidence: computational
